A KEGG organism pathway
Organism: Vibrio cholerae O1 O395 (Prokaryotes > Bacteria > other Gammaproteobacteria > Vibrio)
Projected from a reference pathway through KEGG orthologs, so not all of it need apply to this organism.

Reactions
- Digalactosylceramide => Galactosylceramide. Digalactosylceramide + H2O <=> Galactosylceramide + D-Galactose (R04019, EC 3.2.1.22). Catalysed by alpha-galactosidase: VC0395_A1295.
- Lactosylceramide => Glucosylceramide. Lactosylceramide + H2O <=> Glucosylceramide + D-Galactose (R03355, EC 3.2.1.23). Catalysed by beta-galactosidase: lacZ (VC0395_A1917).
- Gangliotriaosylceramide-II3 sulfate => Lactosylceramide sulfate. Gangliotriaosylceramide-II3 sulfate + H2O <=> Lactosylceramide sulfate + N-Acetyl-D-galactosamine (R12963, EC 3.2.1.52). Catalysed by hexosaminidase: chb-2 (VC0395_A1809), chb-1 (VC0395_A0142).
- GM4 => Galactosylceramide. Galactosylceramide + N-Acetylneuraminate <=> GM4 + H2O (R04018, EC 3.2.1.18). Catalysed by sialidase: nanH (VC0395_A1381).
- Globoside => alpha-D-Galactosyl-(1->4)-beta-D-galactosyl-(1->4)-beta-D-glucosyl-(1<->1)-ceramide. alpha-D-Galactosyl-(1->4)-beta-D-galactosyl-(1->4)-beta-D-glucosyl-(1<->1)-ceramide + N-Acetyl-D-galactosamine <=> Globoside + H2O (R04184, EC 3.2.1.52). Catalysed by hexosaminidase: chb-2, chb-1.
- alpha-D-Galactosyl-(1->4)-beta-D-galactosyl-(1->4)-beta-D-glucosyl-(1<->1)-ceramide => Lactosylceramide. alpha-D-Galactosyl-(1->4)-beta-D-galactosyl-(1->4)-beta-D-glucosyl-(1<->1)-ceramide + H2O <=> D-Galactose + Lactosylceramide (R03618, EC 3.2.1.22). Catalysed by alpha-galactosidase: VC0395_A1295.
- N-Acetyl-D-galactosaminyl-(N-acetylneuraminyl)-D-galactosyl-D-glucosylceramide => GM3. N-Acetyl-D-galactosaminyl-(N-acetylneuraminyl)-D-galactosyl-D-glucosylceramide + H2O <=> GM3 + N-Acetyl-D-galactosamine (R04586, EC 3.2.1.52). Catalysed by hexosaminidase: chb-2, chb-1.
- GA2 => Lactosylceramide. GA2 + H2O <=> Lactosylceramide + N-Acetyl-D-galactosamine (R03492, EC 3.2.1.52). Catalysed by hexosaminidase: chb-2, chb-1.

The pathway described above: Sphingolipid metabolism - Vibrio cholerae O1 O395
KEGG pathway vco00600
Class: Metabolism > Lipid metabolism
